FAD biosynthesis in Thermobispora bispora DSM 43833

Class: Cofactor biosynthesis. Proteins placed by automatic annotation (unreviewed entries).

Sub-pathway: FAD from FMN
Step 1 of 1: FAD synthase (EC 2.7.7.2); riboflavin kinase (EC 2.7.1.26). Genes: Tbis_1066 (D6Y7W9)
  FMN + ATP + H(+) = FAD + diphosphate [RHEA:17237]
  riboflavin + ATP = FMN + ADP + H(+) [RHEA:14357]
